A KEGG organism pathway
Organism: Chryseobacterium gallinarum (Prokaryotes > Bacteria > Bacteroidota > Chryseobacterium)
The steps and any description are KEGG's general ones. This genome's genes are matched to them by orthology.

Reaction sequence 1 (genes listed for only part of it)
1) Chorismate <=> Isochorismate (R01717, EC 5.4.4.2). Catalysed by isochorismate synthase: OK18_01440.
2) Isochorismate => 2-Succinyl-5-enolpyruvyl-6-hydroxy-3-cyclohexene-1-carboxylate. Isochorismate + 2-Oxoglutarate <=> 2-Succinyl-5-enolpyruvyl-6-hydroxy-3-cyclohexene-1-carboxylate + CO2 (R08165, EC 2.2.1.9). Catalysed by 2-succinyl-5-enolpyruvyl-6-hydroxy-3-cyclohexene-1-carboxylate synthase: OK18_07095.
3) 2-Succinyl-5-enolpyruvyl-6-hydroxy-3-cyclohexene-1-carboxylate => (1R,6R)-6-Hydroxy-2-succinylcyclohexa-2,4-diene-1-carboxylate. Reaction R08166. No gene is listed for this step.
4) (1R,6R)-6-Hydroxy-2-succinylcyclohexa-2,4-diene-1-carboxylate => 2-Succinylbenzoate. 2-Succinylbenzoate + H2O <=> (1R,6R)-6-Hydroxy-2-succinylcyclohexa-2,4-diene-1-carboxylate (R04031, EC 4.2.1.113). Catalysed by o-succinylbenzoate synthase: OK18_01560.
5) 2-Succinylbenzoate => 2-Succinylbenzoyl-CoA. ATP + 2-Succinylbenzoate + CoA <=> AMP + Diphosphate + 2-Succinylbenzoyl-CoA (R04030, EC 6.2.1.26). Catalysed by o-succinylbenzoate---CoA ligase: OK18_04375.
6) 2-Succinylbenzoyl-CoA <=> 1,4-Dihydroxy-2-naphthoyl-CoA. 2-Succinylbenzoyl-CoA <=> 1,4-Dihydroxy-2-naphthoyl-CoA + H2O (R07263, EC 4.1.3.36). Catalysed by naphthoate synthase: OK18_18405.
7) 1,4-Dihydroxy-2-naphthoyl-CoA => 1,4-Dihydroxy-2-naphthoate. 1,4-Dihydroxy-2-naphthoyl-CoA + H2O <=> 1,4-Dihydroxy-2-naphthoate + CoA (R07262, EC 3.1.2.28). Catalysed by 1,4-dihydroxy-2-naphthoyl-CoA hydrolase: OK18_01435.
8) 1,4-Dihydroxy-2-naphthoate + all-trans-Polyprenyl diphosphate => Demethylmenaquinol. all-trans-Polyprenyl diphosphate + 1,4-Dihydroxy-2-naphthoate <=> Demethylmenaquinol + Diphosphate + CO2 (R10757, EC 2.5.1.74). Catalysed by 1,4-dihydroxy-2-naphthoate polyprenyltransferase: OK18_18395.
9) Demethylmenaquinol => Menaquinol. Demethylmenaquinol + S-Adenosyl-L-methionine <=> Menaquinol + S-Adenosyl-L-homocysteine (R09736, EC 2.1.1.163). Catalysed by demethylmenaquinone methyltransferase / 2-methoxy-6-polyprenyl-1,4-benzoquinol methylase: OK18_14895.

Further reactions
- 2-Methoxy-6-all-trans-polyprenyl-1,4-benzoquinol => 5-Methoxy-2-methyl-3-(all-trans-polyprenyl)benzene-1,4-diol. S-Adenosyl-L-methionine + 2-Methoxy-6-all-trans-polyprenyl-1,4-benzoquinol <=> S-Adenosyl-L-homocysteine + 5-Methoxy-2-methyl-3-(all-trans-polyprenyl)benzene-1,4-diol (R09737, EC 2.1.1.201). Catalysed by demethylmenaquinone methyltransferase / 2-methoxy-6-polyprenyl-1,4-benzoquinol methylase: OK18_14895.
- Phylloquinone => Phylloquinol. Phylloquinone + NADH + H+ <=> Phylloquinol + NAD+ (R03816, EC 1.6.5.2). Catalysed by NAD(P)H dehydrogenase (quinone): OK18_17185.
- Menaquinone => Menaquinol. Menaquinone + H+ + NADH <=> Menaquinol + NAD+ (R02964, EC 1.6.5.2). Catalysed by NAD(P)H dehydrogenase (quinone): OK18_17185.
- 3-(4-Hydroxyphenyl)pyruvate => Homogentisate. 3-(4-Hydroxyphenyl)pyruvate + Oxygen <=> Homogentisate + CO2 (R02521, EC 1.13.11.27). Catalysed by 4-hydroxyphenylpyruvate dioxygenase: OK18_12570.
- 2-Polyprenyl-6-methoxy-1,4-benzoquinone + S-Adenosyl-L-methionine <=> 2-Polyprenyl-3-methyl-6-methoxy-1,4-benzoquinone + S-Adenosyl-L-homocysteine (R08774). Catalysed by demethylmenaquinone methyltransferase / 2-methoxy-6-polyprenyl-1,4-benzoquinol methylase: OK18_14895.

This pathway is Ubiquinone and other terpenoid-quinone biosynthesis - Chryseobacterium gallinarum.
KEGG pathway cgn00130
Class: Metabolism > Metabolism of cofactors and vitamins

Ubiquinone (UQ), also called coenzyme Q, and plastoquinone (PQ) are electron carriers in oxidative phosphorylation and photosynthesis, respectively. The quinoid nucleus of ubiquinone is derived from the shikimate pathway; 4-hydroxybenzoate is directly formed from chorismate in bacteria, while it can be formed from either chorismate or tyrosine in yeast. The following biosynthesis of terpenoid moiety involves reactions of prenylation, decarboxylation, and three hydroxylations alternating with three methylations. The order of these reactions are somewhat different between bacteria and yeast. Phylloquinone (vitamin K1), menaquinone (vitamin K2), and tocopherol (vitamin E) are fat-soluble vitamins. Phylloquinone is a compound present in all photosynthetic plants serving as a cofactor for photosystem I-mediated electron transport. Menaquinone is an obligatory component of the electron-transfer pathway in bacteria.
